Organism: Tessaracoccus lapidicaptus. Proteins placed by automatic annotation (unreviewed entries).

Sub-pathway: L-tryptophan from chorismate
Step 1 of 5: anthranilate synthase (EC 4.1.3.27). Genes: trpE (BCR15_02875, A0A1C0AMY2)
  chorismate + L-glutamine = anthranilate + pyruvate + L-glutamate + H(+) [RHEA:21732]
Step 2 of 5: anthranilate phosphoribosyltransferase (EC 2.4.2.18). Genes: trpD (BCR15_08435, A0A1C0AHW5)
  N-(5-phospho-beta-D-ribosyl)anthranilate + diphosphate = 5-phospho-alpha-D-ribose 1-diphosphate + anthranilate [RHEA:11768]
Step 4 of 5: indole-3-glycerol-phosphate synthase (EC 4.1.1.48). Genes: trpC (BCR15_02890, A0A1C0AMW4)
  1-(2-carboxyphenylamino)-1-deoxy-D-ribulose 5-phosphate + H(+) = (1S,2R)-1-C-(indol-3-yl)glycerol 3-phosphate + CO2 + H2O [RHEA:23476]
Step 5 of 5: tryptophan synthase (EC 4.2.1.20). Genes: trpB (BCR15_02895, A0A1C0AMV4), trpA (BCR15_02900, A0A1C0ANF5)
  (1S,2R)-1-C-(indol-3-yl)glycerol 3-phosphate + L-serine = D-glyceraldehyde 3-phosphate + L-tryptophan + H2O [RHEA:10532]

Pathway: L-tryptophan biosynthesis (amino-acid biosynthesis) in Tessaracoccus lapidicaptus.
